EMBL GEMs Thalassobacter stenotrophicus CECT 5294: Nucleotides
Organism: Thalassobacter stenotrophicus CECT 5294
4 reactions and 3 genes.
The model file names no subsystems; reactions are grouped by the subsystem or pathway that their identifiers have in BiGG, VMH, KEGG or MetaCyc, so a group may be only a fragment of its pathway.

- DAMP + DATP <=> 2 DADP in the cytosol. Adenylate kinase (d form), encoded by WP_058124614.1.
- CMP + CTP <=> 2 CDP in the cytosol. Adenylate kinase, encoded by WP_058122565.1.
- CTP + DCMP <=> CDP + DCDP in the cytosol. Adenylate kinase, encoded by WP_058122565.1.
- ATP + H+ + Sulfate => Adenosine 5'-phosphosulfate + Diphosphate in the cytosol. Sulfate adenylyltransferase (EC 2.7.7.4), encoded by WP_058124511.1.